Type II secretion/Type IV pili in Sporolactobacillus terrae DRG1

Genome GCF_004014985.1 (Bacilli); 7 of 27 orthologous groups present.

- GspE, Type II secretion system/type IV pilus assembly ATPase GspE/PulE/PilB (COG2804): C0679_RS08825 (WP_128166748.1, 363 aa), C0679_RS09595 (WP_128166798.1, 552 aa)
- GspF, Type II secretion system/type IV pilus membrane platform protein GspF/PulF/PilC (COG1459): C0679_RS08820 (WP_028976427.1, 341 aa), C0679_RS09605 (WP_128166802.1, 402 aa)
- GspL, Type II secretion system/type IV pilus alignment protein GspL/PulL/PilM (COG4972): C0679_RS09620 (WP_223362591.1, 310 aa)
- GspO, Type II secretion system/type IV prepilin peptidase GspO/PulO/PilD (COG1989): C0679_RS09615 (WP_128166807.1, 250 aa)
- GspO, Type II secretion system/type IV prepilin peptidase GspO/PulO/PilD (COG2165): C0679_RS09050 (WP_160168726.1, 146 aa), C0679_RS09590 (WP_223362570.1, 144 aa)
- PilT, Type IV pilus retraction ATPase PilT/PilU (COG2805): C0679_RS09600 (WP_128166800.1, 344 aa)
- PilX, Type IV pilus assembly protein PilX (COG4726): C0679_RS09580 (WP_128166794.1, 352 aa)
Not found in this genome: EpsS (COG6003), FimT (COG4970), GspC (COG3031), GspD (COG1450), GspM (COG3166), GspN (COG6001), GspS (COG6002), ComE (COG4796), PulJ (COG4795), PilO (COG3167), FimV (COG3170), PilA (COG4969), PilE (COG4968), PilF (COG3063), PilJ (COG6004), PilV (COG4967), PilW (COG4966), PilY1 (COG3419), PilX2 (COG6006), PilY2 (COG6005)
